Cellulose degradation in Ophiocordyceps sinensis

Class: Glycan metabolism. Proteins placed by automatic annotation (unreviewed entries).

Other members. Genes: G6O67_006816 (A0A8H4PLA0), G6O67_003289 (A0A8H4PWG6)
